# Propanoate metabolism - Fomitiporia mediterranea
KEGG pathway fme00640
Organism: Fomitiporia mediterranea (Eukaryotes > Fungi > Basidiomycetes > Agaricomycetes)
Projected from a reference pathway through KEGG orthologs, so not all of it need apply to this organism.
Class: Metabolism > Carbohydrate metabolism

[Malonate semialdehyde pathway, propanoyl-CoA => acetyl-CoA (module M00013, complete in this genome)]
(1) Propanoyl-CoA <=> Propenoyl-CoA. Propanoyl-CoA + Oxygen <=> Propenoyl-CoA + Hydrogen peroxide (R12356, EC 1.3.3.6). Catalysed by acyl-CoA oxidase: FOMMEDRAFT_120067, FOMMEDRAFT_19615.
(2) Propenoyl-CoA <=> 3-Hydroxypropionyl-CoA. 3-Hydroxypropionyl-CoA <=> Propenoyl-CoA + H2O (R03045, EC 4.2.1.17, 4.2.1.-). Catalysed by enoyl-CoA hydratase: FOMMEDRAFT_20514; multifunctional beta-oxidation protein: FOMMEDRAFT_16976.
(3) 3-Hydroxypropionyl-CoA => 3-Hydroxypropanoate. 3-Hydroxypropanoate + CoA <=> 3-Hydroxypropionyl-CoA + H2O (R03158, EC 3.1.2.4). Catalysed by 3-hydroxyisobutyryl-CoA hydrolase: FOMMEDRAFT_20975.
(4) 3-Hydroxypropanoate <=> 3-Oxopropanoate. 3-Hydroxypropanoate + NAD+ <=> 3-Oxopropanoate + NADH + H+ (R01608, EC 1.1.1.59). Catalysed by 3-hydroxyisobutyrate/3-hydroxypropionate dehydrogenase: FOMMEDRAFT_107760, FOMMEDRAFT_118118, FOMMEDRAFT_17459.
(5) 3-Oxopropanoate => Acetyl-CoA. 3-Oxopropanoate + CoA + NAD+ <=> Acetyl-CoA + CO2 + NADH + H+ (R00705, EC 1.2.1.18, 1.2.1.27). Catalysed by malonate-semialdehyde dehydrogenase (acetylating) / methylmalonate-semialdehyde dehydrogenase: FOMMEDRAFT_146141. Alternatively: 3-Oxopropanoate + CoA + NADP+ <=> Acetyl-CoA + CO2 + NADPH + H+ (R00706, EC 1.2.1.18). Catalysed by malonate-semialdehyde dehydrogenase (acetylating) / methylmalonate-semialdehyde dehydrogenase: FOMMEDRAFT_146141.

[Further reactions]
- Oxaloacetate + Propanoyl-CoA <=> 2-Methylcitrate. 2-Methylcitrate + CoA <=> Propanoyl-CoA + Oxaloacetate + H2O (R00931, EC 2.3.3.5). Catalysed by 2-methylcitrate synthase: FOMMEDRAFT_124792.
- 2-Methylcitrate => (Z)-But-2-ene-1,2,3-tricarboxylate. 2-Methylcitrate <=> (Z)-But-2-ene-1,2,3-tricarboxylate + H2O (R04424, EC 4.2.1.79). Catalysed by 2-methylcitrate dehydratase: FOMMEDRAFT_84276.
- (2S,3R)-3-Hydroxybutane-1,2,3-tricarboxylate <=> Succinate. (2S,3R)-3-Hydroxybutane-1,2,3-tricarboxylate <=> Pyruvate + Succinate (R00409, EC 4.1.3.30). Catalysed by isocitrate/methylisocitrate lyase: FOMMEDRAFT_148888, FOMMEDRAFT_82585.
- Propanoyl-CoA <=> Propionyladenylate. Propionyladenylate + CoA <=> AMP + Propanoyl-CoA (R00926, EC 6.2.1.1). Catalysed by acetyl-CoA synthetase: FOMMEDRAFT_20597.
- Propionyladenylate <=> Propanoate. ATP + Propanoate <=> Diphosphate + Propionyladenylate (R01354, EC 6.2.1.1). Catalysed by acetyl-CoA synthetase: FOMMEDRAFT_20597.
- Thiamin diphosphate + 2-Oxobutanoate => 2-(alpha-Hydroxypropyl)thiamine diphosphate. 2-Oxobutanoate + Thiamin diphosphate <=> 2-(alpha-Hydroxypropyl)thiamine diphosphate + CO2 (R10996, EC 1.2.4.4). Catalysed by 2-oxoisovalerate dehydrogenase E1 component subunit alpha: FOMMEDRAFT_23980; 2-oxoisovalerate dehydrogenase E1 component subunit beta: FOMMEDRAFT_157491.
- 2-(alpha-Hydroxypropyl)thiamine diphosphate + Enzyme N6-(lipoyl)lysine <=> Enzyme N6-(S-propyldihydrolipoyl)lysine + Thiamin diphosphate (R10997, EC 1.2.4.4). Catalysed by 2-oxoisovalerate dehydrogenase E1 component subunit alpha: FOMMEDRAFT_23980; 2-oxoisovalerate dehydrogenase E1 component subunit beta: FOMMEDRAFT_157491.
- Enzyme N6-(S-propyldihydrolipoyl)lysine => Enzyme N6-(dihydrolipoyl)lysine + Propanoyl-CoA. Propanoyl-CoA + Enzyme N6-(dihydrolipoyl)lysine <=> CoA + Enzyme N6-(S-propyldihydrolipoyl)lysine (R10998, EC 2.3.1.168). Catalysed by 2-oxoisovalerate dehydrogenase E2 component (dihydrolipoyl transacylase): FOMMEDRAFT_140490.
- Enzyme N6-(dihydrolipoyl)lysine => Enzyme N6-(lipoyl)lysine. Enzyme N6-(dihydrolipoyl)lysine + NAD+ <=> Enzyme N6-(lipoyl)lysine + NADH + H+ (R07618, EC 1.8.1.4). Catalysed by dihydrolipoyl dehydrogenase: FOMMEDRAFT_120573.
- Propanoate <=> Propanoyl phosphate. ATP + Propanoate <=> ADP + Propanoyl phosphate (R01353, EC 2.7.2.1). Catalysed by acetate kinase: FOMMEDRAFT_75634.
- beta-Alanine <=> 3-Oxopropanoate. beta-Alanine + 2-Oxoglutarate <=> 3-Oxopropanoate + L-Glutamate (R00908, EC 2.6.1.19). Catalysed by 4-aminobutyrate aminotransferase: FOMMEDRAFT_123033.
- Acetyl-CoA => Malonyl-CoA. ATP + Acetyl-CoA + HCO3- <=> ADP + Orthophosphate + Malonyl-CoA (R00742, EC 6.4.1.2). Catalysed by acetyl-CoA carboxylase / biotin carboxylase 1: FOMMEDRAFT_115440.
- (S)-Methylmalonate semialdehyde => Propanoyl-CoA. (S)-Methylmalonate semialdehyde + CoA + NAD+ <=> Propanoyl-CoA + CO2 + NADH + H+ (R00935, EC 1.2.1.27). Catalysed by malonate-semialdehyde dehydrogenase (acetylating) / methylmalonate-semialdehyde dehydrogenase: FOMMEDRAFT_146141.
- Succinate <=> Succinyl-CoA. GTP + Succinate + CoA <=> GDP + Orthophosphate + Succinyl-CoA (R00432, EC 6.2.1.4). Catalysed by succinyl-CoA synthetase alpha subunit: FOMMEDRAFT_106327; succinyl-CoA synthetase beta subunit: FOMMEDRAFT_140310.

[Modules complete in this genome]
- Malonate semialdehyde pathway, propanoyl-CoA => acetyl-CoA (M00013)
